Pathway: Cell cycle - Caulobacter - Brucella anthropi OAB
KEGG pathway oah04112
Organism: Brucella anthropi OAB (Prokaryotes > Bacteria > Alphaproteobacteria > Brucella)
Derived from the reference map by orthology, which does not show that the pathway is active here.
Class: Cellular Processes > Cell growth and death

Interactions and regulation (reference wiring, genes placed by orthology)
  Key: -> activation, -| inhibition, => induced expression, =| repressed expression, --- binding, -+- dissociation, ..> indirect effect, -/- lost interaction, ... state change.
  dnaA => DR92_2548 [gcrA]; DR92_4218 [podJ]; dnaB
  DR92_4218 [podJ] --- DR92_2144 [pleC]
  DR92_2144 [pleC] -> pleD (phosphorylation)
  DR92_2144 [pleC] -| divK (dephosphorylation)
  DR92_2144 [pleC] --- DR92_2165 [divJ]
  divK -| DR92_1618 [cckA]
  DR92_1618 [cckA] -> DR92_1056 [chpT] (phosphorylation)
  DR92_1056 [chpT] -> ctrA (phosphorylation)
  DR92_1056 [chpT] -| DR92_3965 [cpdR] (phosphorylation)
  ctrA => divK; DR92_1232 [ftsQ]; ftsZ; ftsA; ftsW; murG; DR92_2336 [ccrM]; DR92_1942 [flp]; pleD; DR92_763 [rcdA]
  ctrA =| DR92_4218 [podJ]
  DR92_2165 [divJ] -> divK; pleD (phosphorylation)
  DR92_2548 [gcrA] => ctrA; DR92_4218 [podJ]; DR92_2144 [pleC]
  DR92_2548 [gcrA] =| dnaB
  lon -| DR92_2336 [ccrM]
  the complex of clpP/DR92_2459 [clpP] + clpX -| ctrA
  the complex of clpP/DR92_2459 [clpP] + clpX -| DR92_3965 [cpdR]

Genes
  lon (DR92_1708): ATP-dependent protease La [K01338; EC 3.4.21.53]
  clpP (DR92_1710): ATP-dependent Clp endopeptidase, proteolytic subunit ClpP [K01358; EC 3.4.21.92]
  DR92_2459: clp protease family protein [K01358; EC 3.4.21.92]
  dnaA (DR92_247): chromosomal replication initiator protein [K02313]
  dnaB (DR92_2378): replicative DNA helicase [K02314; EC 5.6.2.3]
  pleD (DR92_2805): response regulator [K02488; EC 2.7.7.65]
  murG (DR92_1228): undecaprenyldiphospho-muramoylpentapeptide beta-N-acetylglucosaminyltransferase [K02563; EC 2.4.1.227]
  DR92_1942: pilus assembly protein Flp/PilA [K02651]
  ftsZ (DR92_1234): cell division protein FtsZ [K03531]
  clpX (DR92_1709): ATP-dependent Clp protease ATP-binding subunit ClpX [K03544]
  ftsW (DR92_1227): peptidoglycan glycosyltransferase [K03588; EC 2.4.99.28]
  DR92_1232: cell division protein FtsQ [K03589]
  ftsA (DR92_1233): cell division protein FtsA [K03590]
  DR92_2144: sensory box protein [K07716; EC 2.7.13.3]
  DR92_2165: his Kinase A domain protein [K11357; EC 2.7.13.3]
  divK (DR92_2804): two-component system, cell cycle response regulator DivK [K11443]
  rseP (DR92_1527): regulator of sigma E protease [K11749; EC 3.4.24.-]
  DR92_2336: DNA methylase family protein [K13581; EC 2.1.1.72]
  DR92_4218: localization factor PodJL [K13582]
  DR92_2548: GcrA cell cycle regulator [K13583]
  ctrA (DR92_1054): two-component system, cell cycle response regulator CtrA [K13584]
  DR92_1618: sensory box protein [K13587; EC 2.7.13.3]
  DR92_1056: histidine phosphotransferase ChpT [K13588]
  DR92_3965: two-component system, cell cycle response regulator CpdR [K13589]
  DR92_763: regulator of CtrA degradation [K13592]
